Photosynthesis > photophosphorylation > photosystem II > photosynthetic acclimation > thylakoid grana stacking
Secale cereale, MapMan bin assignment (PLAZA 5.0)

Identifier: 1.1.1.5.4
Parent bin: Photosynthesis > photophosphorylation > photosystem II > photosynthetic acclimation
Child terms with annotated genes: Photosynthesis > photophosphorylation > photosystem II > photosynthetic acclimation > thylakoid grana stacking > regulatory factor (RIQ) (2); Photosynthesis > photophosphorylation > photosystem II > photosynthetic acclimation > thylakoid grana stacking > regulatory factor (CURT) (11)

Photosynthesis > photophosphorylation > photosystem II > photosynthetic acclimation > thylakoid grana stacking > regulatory factor (RIQ) (2):
- GWHGASIY015053
- GWHGASIY024779

Photosynthesis > photophosphorylation > photosystem II > photosynthetic acclimation > thylakoid grana stacking > regulatory factor (CURT) (11):
GWHGASIY002481, GWHGASIY007722, GWHGASIY008102, GWHGASIY020197, GWHGASIY020198, GWHGASIY020363, GWHGASIY021025, GWHGASIY021026, GWHGASIY026501, GWHGASIY032806, GWHGASIY032953
